Complex: Predicted complex CSNK1A1L-FAM170A-GAD1-TNS2 and others
Organism: Homo sapiens
Complex Portal accession: CPX-10665

Components:
1. FAM170A (Protein FAM170A, UniProt A1A519)
2. ZNG1F (Zinc-regulated GTPase metalloprotein activator 1F, UniProt Q4V339)
3. TNS2 (Tensin-2, UniProt Q63HR2)
4. CSNK1A1L (Casein kinase I isoform alpha-like, UniProt Q8N752)
5. GAD1 (Glutamate decarboxylase 1, UniProt Q99259)

hu.MAP: huMAP3_14606.1
Evidence: machine learning method evidence used in automatic assertion (ECO:0008004)